Organism: Lacisediminihabitans profunda. Proteins placed by automatic annotation (unreviewed entries).

Sub-pathway: UDP-alpha-D-glucuronate from UDP-alpha-D-glucose
Step 1 of 1: UDP-glucose 6-dehydrogenase (EC 1.1.1.22). Genes: FVP33_16585 (A0A5C8UKL9), FVP33_16625 (A0A5C8UKY2)
  UDP-alpha-D-glucose + 2 NAD(+) + H2O = UDP-alpha-D-glucuronate + 2 NADH + 3 H(+) [RHEA:23596]

Pathway: UDP-alpha-D-glucuronate biosynthesis (nucleotide-sugar biosynthesis) in Lacisediminihabitans profunda.
